Organism: Schrenkiella parvula
Source: MapMan bin assignment (PLAZA 5.0)

Genes assigned to this bin (8):
Sp1g34340, Sp5g35440, Sp2g22130, Sp5g32540, Sp1g33390, Sp1g34350, Sp6g32270, Sp1g13940

MapMan bin: Cell cycle organisation > cell cycle control > cyclin-dependent regulation > cyclin activities > cyclin (CYCA)
Identifier: 13.1.1.1.1
Parent bin: Cell cycle organisation > cell cycle control > cyclin-dependent regulation > cyclin activities
